Glyoxylate and dicarboxylate metabolism - Gluconobacter thailandicus
KEGG pathway gti00630
Organism: Gluconobacter thailandicus (Prokaryotes > Bacteria > Alphaproteobacteria > Gluconobacter)
The steps and any description are KEGG's general ones. This genome's genes are matched to them by orthology.
Class: Metabolism > Carbohydrate metabolism

Reactions
2-Phosphoglycolate => Glycolate. 2-Phosphoglycolate + H2O <=> Glycolate + Orthophosphate (R01334, EC 3.1.3.18). Catalysed by phosphoglycolate phosphatase: FXF46_07825.
Hydrogen peroxide => Oxygen. 2 Hydrogen peroxide <=> Oxygen + 2 H2O (R00009, EC 1.11.1.6). Catalysed by catalase: FXF46_05830, FXF46_06160.
Glycine => L-Serine. 5,10-Methylenetetrahydrofolate + Glycine + H2O <=> Tetrahydrofolate + L-Serine (R00945, EC 2.1.2.1). Catalysed by glycine hydroxymethyltransferase: FXF46_14090.
Glycine => Ammonia. Glycine + Tetrahydrofolate + NAD+ <=> 5,10-Methylenetetrahydrofolate + Ammonia + CO2 + NADH + H+ (R01221, EC 1.4.1.27). Catalysed by glycine cleavage system P protein (glycine dehydrogenase): gcvP (FXF46_05930); dihydrolipoyl dehydrogenase: lpdA (FXF46_13995); glycine cleavage system T protein (aminomethyltransferase): gcvT (FXF46_05920); glycine cleavage system H protein: gcvH (FXF46_05925).
Acetyl-CoA + Oxaloacetate <=> Citrate. Citrate + CoA <=> Acetyl-CoA + H2O + Oxaloacetate (R00351, EC 2.3.3.1). Catalysed by citrate synthase: FXF46_10540.
Citrate <=> cis-Aconitate. Citrate <=> cis-Aconitate + H2O (R01325, EC 4.2.1.3). Catalysed by aconitate hydratase A / 2-methylisocitrate dehydratase: acnA (FXF46_03530).
cis-Aconitate <=> Isocitrate. Isocitrate <=> cis-Aconitate + H2O (R01900, EC 4.2.1.3). Catalysed by aconitate hydratase A / 2-methylisocitrate dehydratase: acnA.
Glycolaldehyde <=> Glycolate. Glycolaldehyde + NAD+ + H2O <=> Glycolate + NADH + H+ (R01333, EC 1.2.1.21). Catalysed by lactaldehyde dehydrogenase / glycolaldehyde dehydrogenase: aldA (FXF46_08935).
L-Glutamate => L-Glutamine. ATP + L-Glutamate + Ammonia <=> ADP + Orthophosphate + L-Glutamine (R00253, EC 6.3.1.2). Catalysed by glutamine synthetase: glnA (FXF46_05960), FXF46_11615, glnT (FXF46_11725).
D-Glycerate => 2-Phospho-D-glycerate. D-Glycerate + ATP <=> 2-Phospho-D-glycerate + ADP (R08572, EC 2.7.1.165). Catalysed by glycerate 2-kinase: FXF46_07560.
Acetate => Acetyl-CoA. ATP + Acetate + CoA <=> AMP + Diphosphate + Acetyl-CoA (R00235, EC 6.2.1.1). Catalysed by acetyl-CoA synthetase: acs (FXF46_11080).
4-Hydroxy-2-oxoglutarate <=> Pyruvate + Glyoxylate (R00470, EC 4.1.3.42). Catalysed by 2-dehydro-3-deoxyphosphogluconate aldolase / (4S)-4-hydroxy-2-oxoglutarate aldolase: eda (FXF46_01785).
N-Formylderivatives => Formate. 10-Formyltetrahydrofolate + H2O <=> Formate + Tetrahydrofolate (R00944, EC 3.5.1.10). Catalysed by formyltetrahydrofolate deformylase: purU (FXF46_11675), purU (FXF46_13530).
meso-Tartaric acid <=> 2-Hydroxy-3-oxosuccinate. meso-Tartaric acid + NAD+ <=> 2-Hydroxy-3-oxosuccinate + NADH + H+ (R02545, EC 1.1.1.93). Catalysed by tartrate dehydrogenase/decarboxylase / D-malate dehydrogenase: FXF46_02340.
(R,R)-Tartaric acid <=> 2-Hydroxy-3-oxosuccinate. (R,R)-Tartaric acid + NAD+ <=> 2-Hydroxy-3-oxosuccinate + NADH + H+ (R06180, EC 1.1.1.93). Catalysed by tartrate dehydrogenase/decarboxylase / D-malate dehydrogenase: FXF46_02340.

Other genes on the map
FXF46_02405: glyoxylate/hydroxypyruvate reductase
FXF46_15970: glyoxylate/hydroxypyruvate reductase

Modules complete in this genome
Glycine cleavage system (M00621)
